Organism: Zostera marina
Source: MapMan bin assignment (PLAZA 5.0)

Genes assigned to this bin (1):
- Zosma06g21720

MapMan bin: Protein homeostasis > ubiquitin-proteasome system > N-degron pathways > Ac/N-degron pathway > Doa10 E3 ubiquitin ligase complex > E2 ubiquitin-conjugating component Ubc32
Identifier: 19.2.1.1.1.2
Parent bin: Protein homeostasis > ubiquitin-proteasome system > N-degron pathways > Ac/N-degron pathway > Doa10 E3 ubiquitin ligase complex
